Organism: Sequoiadendron giganteum
Source: MapMan bin assignment (PLAZA 5.0)

GET3-recruitment component (2):
SEGI_20090, SEGI_31020

Component SGT2 (1):
SEGI_11742

MapMan bin: Protein translocation > endoplasmic reticulum > GET post-translational insertion system > GET4-GET5 scaffold subcomplex
Identifier: 23.3.2.3
Parent bin: Protein translocation > endoplasmic reticulum > GET post-translational insertion system
Child terms with annotated genes: Protein translocation > endoplasmic reticulum > GET post-translational insertion system > GET4-GET5 scaffold subcomplex > GET3-recruitment component GET4 (2); Protein translocation > endoplasmic reticulum > GET post-translational insertion system > GET4-GET5 scaffold subcomplex > component SGT2 (1)
